Pathway: Carbapenem biosynthesis - Ferrovum myxofaciens
KEGG pathway fmy00332
Organism: Ferrovum myxofaciens (Prokaryotes > Bacteria > Betaproteobacteria > Ferrovum)
Projected from a reference pathway through KEGG orthologs, so not all of it need apply to this organism.
Class: Metabolism > Biosynthesis of other secondary metabolites

## Reactions
- L-Glutamate => L-Glutamyl 5-phosphate. ATP + L-Glutamate <=> ADP + L-Glutamyl 5-phosphate (R00239, EC 2.7.2.11). Catalysed by glutamate 5-kinase: HO273_10130.
- L-Glutamyl 5-phosphate => L-Glutamate 5-semialdehyde. L-Glutamate 5-semialdehyde + Orthophosphate + NADP+ <=> L-Glutamyl 5-phosphate + NADPH + H+ (R03313, EC 1.2.1.41). Catalysed by glutamate-5-semialdehyde dehydrogenase: HO273_05290.
